# CDKN3
Organism: Homo sapiens
Evidence: text mining, prediction, high-throughput screens or automatic expansion of pathway diagrams; not curated as such by hand
Identifier: Q16667
Protein name: Cyclin-dependent kinase inhibitor 3

Text-mined or predicted regulation:
1. E2F4 (Transcription factor E2F4) regulates transcription of CDKN3 [HTRIdb, PAZAR, DoRothEA confidence D; PMID 17531812]
2. Transcription factors without a cited paper, each regulates transcription of CDKN3: BMAL1, IRF3, PROX1 [ReMap, DoRothEA confidence D]; CEBPA, CTCF, E2F1, EGR1, ESR1, ETS1, FOS, FOXA1, GATA2, GATA3, HNF4A, TFAP2C, TP53 [PAZAR, DoRothEA confidence D]; MYBL2 [ARACNe-GTEx, ReMap, DoRothEA confidence C]; NFYB [ENCODE-proximal]